EMBL GEMs Streptomyces nodosus ATCC 14899: Cell Envelope Biosynthesis
Organism: Streptomyces nodosus ATCC 14899
122 reactions and 45 genes.
The model file names no subsystems; reactions are grouped by the subsystem or pathway that their identifiers have in BiGG, VMH, KEGG or MetaCyc, so a group may be only a fragment of its pathway.

- Acetoacetyl-ACP + H+ + Nicotinamide adenine dinucleotide phosphate - reduced <=> (3R)-3-Hydroxyacyl-[acyl-carrier protein] + Nicotinamide adenine dinucleotide phosphate in the cytosol. 3-oxoacyl-[acyl-carrier-protein] reductase (n-C4:0) (EC 1.1.1.100), encoded by fabG [WP_043438315_1] or fabG [WP_043445734_1] or WP_079161954.1.
- (3R)-3-Hydroxyacyl-[acyl-carrier protein] => But-2-enoyl-[acyl-carrier protein] + H2O in the cytosol. 3-hydroxyacyl-[acyl-carrier-protein] dehydratase (n-C4:0) (EC 4.2.1.58), encoded by CP978_RS29135 [WP_043445738_1].
- But-2-enoyl-[acyl-carrier protein] + H+ + Nicotinamide adenine dinucleotide - reduced => Butyryl-ACP (n-C4:0ACP) + Nicotinamide adenine dinucleotide in the cytosol. Enoyl-[acyl-carrier-protein] reductase (NADH) (n-C4:0) (EC 2.3.1.-), encoded by CP978_RS11945 [WP_043440130_1].
- Butyryl-ACP (n-C4:0ACP) + H+ + Malonyl-[acyl-carrier protein] => 3-Oxohexanoyl-[acyl-carrier protein] + Acyl carrier protein + CO2 in the cytosol. 3-oxoacyl-[acyl-carrier-protein] synthase (n-C6:0) (EC 2.3.1.86), encoded by fabF [WP_043440035_1] or CP978_RS27500 [WP_043445193_1].
- 3-Oxohexanoyl-[acyl-carrier protein] + H+ + Nicotinamide adenine dinucleotide phosphate - reduced <=> (R)-3-Hydroxyhexanoyl-[acyl-carrier protein] + Nicotinamide adenine dinucleotide phosphate in the cytosol. 3-oxoacyl-[acyl-carrier-protein] reductase (n-C6:0) (EC 2.3.1.86), encoded by fabG [WP_043438315_1] or fabG [WP_043445734_1] or WP_079161954.1.
- (R)-3-Hydroxyhexanoyl-[acyl-carrier protein] => H2O + Trans-Hex-2-enoyl-[acyl-carrier protein] in the cytosol. 3-hydroxyacyl-[acyl-carrier-protein] dehydratase (n-C6:0) (EC 4.2.1.59), encoded by CP978_RS29135 [WP_043445738_1].
- H+ + Nicotinamide adenine dinucleotide - reduced + Trans-Hex-2-enoyl-[acyl-carrier protein] => Hexanoyl-ACP (n-C6:0ACP) + Nicotinamide adenine dinucleotide in the cytosol. Enoyl-[acyl-carrier-protein] reductase (NADH) (n-C6:0) (EC 2.3.1.-), encoded by CP978_RS11945 [WP_043440130_1].
- H+ + Hexanoyl-ACP (n-C6:0ACP) + Malonyl-[acyl-carrier protein] => 3-Oxooctanoyl-[acyl-carrier protein] + Acyl carrier protein + CO2 in the cytosol. 3-oxoacyl-[acyl-carrier-protein] synthase (n-C8:0) (EC 2.3.1.86), encoded by fabF [WP_043440035_1] or CP978_RS27500 [WP_043445193_1].
- 3-Oxooctanoyl-[acyl-carrier protein] + H+ + Nicotinamide adenine dinucleotide phosphate - reduced <=> (R)-3-Hydroxyoctanoyl-[acyl-carrier protein] + Nicotinamide adenine dinucleotide phosphate in the cytosol. 3-oxoacyl-[acyl-carrier-protein] reductase (n-C8:0) (EC 2.3.1.86), encoded by fabG [WP_043438315_1] or fabG [WP_043445734_1] or WP_079161954.1.
- (R)-3-Hydroxyoctanoyl-[acyl-carrier protein] => H2O + Trans-Oct-2-enoyl-[acyl-carrier protein] in the cytosol. 3-hydroxyacyl-[acyl-carrier-protein] dehydratase (n-C8:0) (EC 4.2.1.59), encoded by CP978_RS29135 [WP_043445738_1].
- H+ + Nicotinamide adenine dinucleotide - reduced + Trans-Oct-2-enoyl-[acyl-carrier protein] => Nicotinamide adenine dinucleotide + Octanoyl-ACP (n-C8:0ACP) in the cytosol. Enoyl-[acyl-carrier-protein] reductase (NADH) (n-C8:0) (EC 2.3.1.-), encoded by CP978_RS11945 [WP_043440130_1].
- H+ + Malonyl-[acyl-carrier protein] + Octanoyl-ACP (n-C8:0ACP) => 3-Oxodecanoyl-[acyl-carrier protein] + Acyl carrier protein + CO2 in the cytosol. 3-oxoacyl-[acyl-carrier-protein] synthase (n-C10:0) (EC 2.3.1.86), encoded by fabF [WP_043440035_1] or CP978_RS27500 [WP_043445193_1].
- 3-Oxodecanoyl-[acyl-carrier protein] + H+ + Nicotinamide adenine dinucleotide phosphate - reduced <=> (R)-3-Hydroxydecanoyl-[acyl-carrier protein] + Nicotinamide adenine dinucleotide phosphate in the cytosol. 3-oxoacyl-[acyl-carrier-protein] reductase (n-C10:0) (EC 2.3.1.86), encoded by fabG [WP_043438315_1] or fabG [WP_043445734_1] or WP_079161954.1.
- (R)-3-Hydroxydecanoyl-[acyl-carrier protein] => H2O + Trans-Dec-2-enoyl-[acyl-carrier protein] in the cytosol. 3-hydroxyacyl-[acyl-carrier-protein] dehydratase (n-C10:0) (EC 4.2.1.59), encoded by CP978_RS29135 [WP_043445738_1].
- H+ + Nicotinamide adenine dinucleotide - reduced + Trans-Dec-2-enoyl-[acyl-carrier protein] => Decanoyl-ACP (n-C10:0ACP) + Nicotinamide adenine dinucleotide in the cytosol. Enoyl-[acyl-carrier-protein] reductase (NADH) (n-C10:0) (EC 2.3.1.-), encoded by CP978_RS11945 [WP_043440130_1].
- Decanoyl-ACP (n-C10:0ACP) + H+ + Malonyl-[acyl-carrier protein] => 3-Oxododecanoyl-[acyl-carrier protein] + Acyl carrier protein + CO2 in the cytosol. 3-oxoacyl-[acyl-carrier-protein] synthase (n-C12:0) (EC 2.3.1.86), encoded by fabF [WP_043440035_1] or CP978_RS27500 [WP_043445193_1].
- 3-Oxododecanoyl-[acyl-carrier protein] + H+ + Nicotinamide adenine dinucleotide phosphate - reduced <=> (R)-3-Hydroxydodecanoyl-[acyl-carrier protein] + Nicotinamide adenine dinucleotide phosphate in the cytosol. 3-oxoacyl-[acyl-carrier-protein] reductase (n-C12:0) (EC 2.3.1.86), encoded by fabG [WP_043438315_1] or fabG [WP_043445734_1] or WP_079161954.1.
- (R)-3-Hydroxydodecanoyl-[acyl-carrier protein] => H2O + Trans-Dodec-2-enoyl-[acyl-carrier protein] in the cytosol. 3-hydroxyacyl-[acyl-carrier-protein] dehydratase (n-C12:0) (EC 4.2.1.59), encoded by CP978_RS29135 [WP_043445738_1].
- H+ + Nicotinamide adenine dinucleotide - reduced + Trans-Dodec-2-enoyl-[acyl-carrier protein] => Dodecanoyl-ACP (n-C12:0ACP) + Nicotinamide adenine dinucleotide in the cytosol. Enoyl-[acyl-carrier-protein] reductase (NADH) (n-C12:0) (EC 2.3.1.-), encoded by CP978_RS11945 [WP_043440130_1].
- Dodecanoyl-ACP (n-C12:0ACP) + H+ + Malonyl-[acyl-carrier protein] => 3-Oxotetradecanoyl-[acyl-carrier protein] + Acyl carrier protein + CO2 in the cytosol. 3-oxoacyl-[acyl-carrier-protein] synthase (n-C14:0) (EC 2.3.1.86), encoded by fabF [WP_043440035_1] or CP978_RS27500 [WP_043445193_1].
- 3-Oxotetradecanoyl-[acyl-carrier protein] + H+ + Nicotinamide adenine dinucleotide phosphate - reduced <=> (R)-3-Hydroxytetradecanoyl-[acyl-carrier protein] + Nicotinamide adenine dinucleotide phosphate in the cytosol. 3-oxoacyl-[acyl-carrier-protein] reductase (n-C14:0) (EC 2.3.1.86), encoded by fabG [WP_043438315_1] or fabG [WP_043445734_1] or WP_079161954.1.
- (R)-3-Hydroxytetradecanoyl-[acyl-carrier protein] => H2O + Trans-Tetradec-2-enoyl-[acyl-carrier protein] in the cytosol. 3-hydroxyacyl-[acyl-carrier-protein] dehydratase (n-C14:0) (EC 4.2.1.59), encoded by CP978_RS29135 [WP_043445738_1].
- H+ + Nicotinamide adenine dinucleotide - reduced + Trans-Tetradec-2-enoyl-[acyl-carrier protein] => Myristoyl-ACP (n-C14:0ACP) + Nicotinamide adenine dinucleotide in the cytosol. Enoyl-[acyl-carrier-protein] reductase (NADH) (n-C14:0) (EC 2.3.1.-), encoded by CP978_RS11945 [WP_043440130_1].
- H+ + Malonyl-[acyl-carrier protein] + Myristoyl-ACP (n-C14:0ACP) => 3-Oxohexadecanoyl-[acyl-carrier protein] + Acyl carrier protein + CO2 in the cytosol. 3-oxoacyl-[acyl-carrier-protein] synthase (n-C16:0) (EC 2.3.1.86), encoded by fabF [WP_043440035_1] or CP978_RS27500 [WP_043445193_1].
- 3-Oxohexadecanoyl-[acyl-carrier protein] + H+ + Nicotinamide adenine dinucleotide phosphate - reduced <=> R-3-hydroxypalmitoyl-[acyl-carrier protein] + Nicotinamide adenine dinucleotide phosphate in the cytosol. 3-oxoacyl-[acyl-carrier-protein] reductase (n-C16:0) (EC 2.3.1.86), encoded by fabG [WP_043438315_1] or fabG [WP_043445734_1] or WP_079161954.1.
- R-3-hydroxypalmitoyl-[acyl-carrier protein] => H2O + Trans-Hexadec-2-enoyl-[acyl-carrier protein] in the cytosol. 3-hydroxyacyl-[acyl-carrier-protein] dehydratase (n-C16:0) (EC 4.2.1.59), encoded by CP978_RS29135 [WP_043445738_1].
- H+ + Nicotinamide adenine dinucleotide - reduced + Trans-Hexadec-2-enoyl-[acyl-carrier protein] => Nicotinamide adenine dinucleotide + Palmitoyl-ACP (n-C16:0ACP) in the cytosol. Enoyl-[acyl-carrier-protein] reductase (NADH) (n-C16:0) (EC 1.3.1.9), encoded by CP978_RS11945 [WP_043440130_1].
- H+ + Malonyl-[acyl-carrier protein] + Palmitoyl-ACP (n-C16:0ACP) => 3-Oxooctadecanoyl-[acyl-carrier protein] + Acyl carrier protein + CO2 in the cytosol. 3-oxoacyl-[acyl-carrier-protein] synthase (n-C18:0) (EC 2.3.1.41), encoded by fabF [WP_043440035_1] or CP978_RS27500 [WP_043445193_1].
- 3-Oxooctadecanoyl-[acyl-carrier protein] + H+ + Nicotinamide adenine dinucleotide phosphate - reduced <=> (R)-3-Hydroxyoctadecanoyl-[acyl-carrier protein] + Nicotinamide adenine dinucleotide phosphate in the cytosol. 3-oxoacyl-[acyl-carrier-protein] reductase (n-C18:0) (EC 1.1.1.100), encoded by fabG [WP_043438315_1] or fabG [WP_043445734_1] or WP_079161954.1.
- (R)-3-Hydroxyoctadecanoyl-[acyl-carrier protein] => H2O + Trans-octadec-2-enoyl-[acyl-carrier protein] in the cytosol. 3-hydroxyacyl-[acyl-carrier-protein] dehydratase (n-C18:0) (EC 4.2.1.61), encoded by CP978_RS29135 [WP_043445738_1].
- H+ + Nicotinamide adenine dinucleotide - reduced + Trans-octadec-2-enoyl-[acyl-carrier protein] => Nicotinamide adenine dinucleotide + Octadecanoyl-ACP (n-C18:0ACP) in the cytosol. Enoyl-[acyl-carrier-protein] reductase (NADH) (n-C18:0) (EC 1.3.1.9), encoded by CP978_RS11945 [WP_043440130_1].
- Acyl carrier protein + ATP + Tetradecanoate (n-C14:0) => AMP + Myristoyl-ACP (n-C14:0ACP) + Diphosphate in the cytosol. Acyl-[acyl-carrier-protein] synthetase (n-C14:0) (EC 6.2.1.20), encoded by CP978_RS27460 [WP_043445181_1] or CP978_RS34550 [WP_043447695_1].
- Acyl carrier protein + ATP + Tetradecenoate (n-C14:1) => AMP + Diphosphate + Cis-tetradec-7-enoyl-[acyl-carrier protein] (n-C14:1) in the cytosol. Acyl-[acyl-carrier-protein] synthetase  (n-C14:1) (EC 6.2.1.20), encoded by CP978_RS27460 [WP_043445181_1] or CP978_RS34550 [WP_043447695_1].
- H+ + Malonyl-[acyl-carrier protein] + Cis-tetradec-7-enoyl-[acyl-carrier protein] (n-C14:1) => 3-oxo-cis-palm-9-eoyl-[acyl-carrier protein] + Acyl carrier protein + CO2 in the cytosol. 3-oxoacyl-[acyl-carrier-protein] synthase (n-C16:1) (EC 2.3.1.41), encoded by fabF [WP_043440035_1] or CP978_RS27500 [WP_043445193_1].
- 3-oxo-cis-palm-9-eoyl-[acyl-carrier protein] + H+ + Nicotinamide adenine dinucleotide phosphate - reduced => (R)-3-hydroxy-cis-palm-9-eoyl-[acyl-carrier protein] + Nicotinamide adenine dinucleotide phosphate in the cytosol. 3-oxoacyl-[acyl-carrier-protein] reductase (n-C16:1) (EC 1.1.1.100), encoded by fabG [WP_043438315_1] or fabG [WP_043445734_1] or WP_079161954.1.
- (R)-3-hydroxy-cis-palm-9-eoyl-[acyl-carrier protein] => H2O + Trans-3-cis-9-palmitoleoyl-[acyl-carrier protein] in the cytosol. 3-hydroxyacyl-[acyl-carrier-protein] dehydratase (n-C16:1) (EC 4.2.1.61), encoded by CP978_RS29135 [WP_043445738_1].
- H+ + Nicotinamide adenine dinucleotide - reduced + Trans-3-cis-9-palmitoleoyl-[acyl-carrier protein] => Cis-hexadec-9-enoyl-[acyl-carrier protein] (n-C16:1) + Nicotinamide adenine dinucleotide in the cytosol. Enoyl-[acyl-carrier-protein] reductase (NADH) (n-C16:1) (EC 1.3.1.9), encoded by CP978_RS11945 [WP_043440130_1].
- H+ + Cis-hexadec-9-enoyl-[acyl-carrier protein] (n-C16:1) + Malonyl-[acyl-carrier protein] => 3-oxo-cis-vacc-11-enoyl-[acyl-carrier protein] + Acyl carrier protein + CO2 in the cytosol. 3-oxoacyl-[acyl-carrier-protein] synthase (n-C18:1) (EC 2.3.1.179), encoded by fabF [WP_043440035_1] or CP978_RS27500 [WP_043445193_1].
- 3-oxo-cis-vacc-11-enoyl-[acyl-carrier protein] + H+ + Nicotinamide adenine dinucleotide phosphate - reduced => (R)-3-hydroxy-cis-vacc-11-enoyl-[acyl-carrier protein] + Nicotinamide adenine dinucleotide phosphate in the cytosol. 3-oxoacyl-[acyl-carrier-protein] reductase (n-C18:1) (EC 1.1.1.100), encoded by fabG [WP_043438315_1] or fabG [WP_043445734_1] or WP_079161954.1.
- (R)-3-hydroxy-cis-vacc-11-enoyl-[acyl-carrier protein] => H2O + Trans-3-cis-11-vacceoyl-[acyl-carrier protein] in the cytosol. 3-hydroxyacyl-[acyl-carrier-protein] dehydratase (n-C18:1) (EC 4.2.1.61), encoded by CP978_RS29135 [WP_043445738_1].
- H+ + Nicotinamide adenine dinucleotide - reduced + Trans-3-cis-11-vacceoyl-[acyl-carrier protein] => Nicotinamide adenine dinucleotide + Cis-octadec-11-enoyl-[acyl-carrier protein] (n-C18:1) in the cytosol. Enoyl-[acyl-carrier-protein] reductase (NADH) (n-C18:1) (EC 1.3.1.9), encoded by CP978_RS11945 [WP_043440130_1].
- Acyl carrier protein + ATP + Hexadecanoate (n-C16:0) => AMP + Palmitoyl-ACP (n-C16:0ACP) + Diphosphate in the cytosol. Acyl-[acyl-carrier-protein] synthetase  (n-C16:0) (EC 6.2.1.20), encoded by CP978_RS27460 [WP_043445181_1] or CP978_RS34550 [WP_043447695_1].
- Acyl carrier protein + ATP + Hexadecenoate (n-C16:1) => AMP + Cis-hexadec-9-enoyl-[acyl-carrier protein] (n-C16:1) + Diphosphate in the cytosol. Acyl-[acyl-carrier-protein] synthetase  (n-C16:1), encoded by CP978_RS27460 [WP_043445181_1] or CP978_RS34550 [WP_043447695_1].
- Acyl carrier protein + ATP + Octadecenoate (n-C18:1) => AMP + Cis-octadec-11-enoyl-[acyl-carrier protein] (n-C18:1) + Diphosphate in the cytosol. Acyl-[acyl-carrier-protein] synthetase  (n-C18:1), encoded by CP978_RS27460 [WP_043445181_1] or CP978_RS34550 [WP_043447695_1].
- Acyl carrier protein + ATP + Octadecanoate (n-C18:0) => AMP + Octadecanoyl-ACP (n-C18:0ACP) + Diphosphate in the cytosol. Acyl-[acyl-carrier-protein] synthetase  (n-C18:0) (EC 6.2.1.20), encoded by CP978_RS27460 [WP_043445181_1] or CP978_RS34550 [WP_043447695_1].
- Acyl carrier protein + ATP + Dodecanoate (n-C12:0) => AMP + Dodecanoyl-ACP (n-C12:0ACP) + Diphosphate in the cytosol. Acyl-[acyl-carrier-protein] synthetase  (n-C12:0) (EC 6.2.1.), encoded by CP978_RS27460 [WP_043445181_1] or CP978_RS34550 [WP_043447695_1].
- Acyl carrier protein + ATP + Decanoate (n-C10:0) => AMP + Decanoyl-ACP (n-C10:0ACP) + Diphosphate in the cytosol. Acyl-[acyl-carrier-protein] synthetase  (n-C10:0) (EC 6.2.1.20), encoded by CP978_RS27460 [WP_043445181_1] or CP978_RS34550 [WP_043447695_1].
- Acyl carrier protein + ATP + Octanoate (n-C8:0) => AMP + Octanoyl-ACP (n-C8:0ACP) + Diphosphate in the cytosol. Acyl-[acyl-carrier-protein] synthetase  (n-C8:0) (EC 6.2.1.), encoded by CP978_RS27460 [WP_043445181_1] or CP978_RS34550 [WP_043447695_1].
- Trans-Dec-2-enoyl-[acyl-carrier protein] <=> Cis-dec-3-enoyl-[acyl-carrier protein] (n-C10:1) in the cytosol. Trans-2-decenoyl-ACP isomerase, encoded by CP978_RS29135 [WP_043445738_1].
- Cis-dec-3-enoyl-[acyl-carrier protein] (n-C10:1) + H+ + Malonyl-[acyl-carrier protein] => 3-oxo-cis-dodec-5-enoyl-[acyl-carrier protein] + Acyl carrier protein + CO2 in the cytosol. 3-oxoacyl-[acyl-carrier-protein] synthase (n-C12:1) (EC 2.3.1.41), encoded by fabF [WP_043440035_1] or CP978_RS27500 [WP_043445193_1].
- 3-oxo-cis-dodec-5-enoyl-[acyl-carrier protein] + H+ + Nicotinamide adenine dinucleotide phosphate - reduced => (R)-3-hydroxy-cis-dodec-5-enoyl-[acyl-carrier protein] + Nicotinamide adenine dinucleotide phosphate in the cytosol. 3-oxoacyl-[acyl-carrier-protein] reductase (n-C12:1) (EC 1.1.1.100), encoded by fabG [WP_043438315_1] or fabG [WP_043445734_1] or WP_079161954.1.
- (R)-3-hydroxy-cis-dodec-5-enoyl-[acyl-carrier protein] => H2O + Trans-3-cis-5-dodecenoyl-[acyl-carrier protein] in the cytosol. 3-hydroxyacyl-[acyl-carrier-protein] dehydratase (n-C12:1) (EC 4.2.1.61), encoded by CP978_RS29135 [WP_043445738_1].
- H+ + Nicotinamide adenine dinucleotide - reduced + Trans-3-cis-5-dodecenoyl-[acyl-carrier protein] => Cis-dodec-5-enoyl-[acyl-carrier protein] (n-C12:1) + Nicotinamide adenine dinucleotide in the cytosol. Enoyl-[acyl-carrier-protein] reductase (NADH) (n-C12:1) (EC 1.3.1.9), encoded by CP978_RS11945 [WP_043440130_1].
- Cis-dodec-5-enoyl-[acyl-carrier protein] (n-C12:1) + H+ + Malonyl-[acyl-carrier protein] => 3-oxo-cis-myristol-7-eoyl-[acyl-carrier protein] + Acyl carrier protein + CO2 in the cytosol. 3-oxoacyl-[acyl-carrier-protein] synthase (n-C14:1) (EC 2.3.1.41), encoded by fabF [WP_043440035_1] or CP978_RS27500 [WP_043445193_1].
- 3-oxo-cis-myristol-7-eoyl-[acyl-carrier protein] + H+ + Nicotinamide adenine dinucleotide phosphate - reduced => (R)-3-hydroxy-cis-myristol-7-eoyl-[acyl-carrier protein] + Nicotinamide adenine dinucleotide phosphate in the cytosol. 3-oxoacyl-[acyl-carrier-protein] reductase (n-C14:1) (EC 1.1.1.100), encoded by fabG [WP_043438315_1] or fabG [WP_043445734_1] or WP_079161954.1.
- (R)-3-hydroxy-cis-myristol-7-eoyl-[acyl-carrier protein] => H2O + Trans-3-cis-7-myristoleoyl-[acyl-carrier protein] in the cytosol. 3-hydroxyacyl-[acyl-carrier-protein] dehydratase (n-C14:1) (EC 4.2.1.61), encoded by CP978_RS29135 [WP_043445738_1].
- H+ + Nicotinamide adenine dinucleotide - reduced + Trans-3-cis-7-myristoleoyl-[acyl-carrier protein] => Nicotinamide adenine dinucleotide + Cis-tetradec-7-enoyl-[acyl-carrier protein] (n-C14:1) in the cytosol. Enoyl-[acyl-carrier-protein] reductase (NADH) (n-C14:1) (EC 1.3.1.9), encoded by CP978_RS11945 [WP_043440130_1].
- 2 D-Alanine + ATP <=> ADP + D-Alanyl-D-alanine + H+ + Phosphate in the cytosol. D-alanine-D-alanine ligase (reversible) (EC 6.3.2.4), encoded by CP978_RS23985 [WP_043444150_1].
- D-Alanyl-D-alanine + ATP + UDP-N-acetylmuramoyl-L-alanyl-D-gamma-glutamyl-meso-2,6-diaminopimelate => ADP + H+ + Phosphate + UDP-N-acetylmuramoyl-L-alanyl-D-glutamyl-meso-2,6-diaminopimeloyl-D-alanyl-D-alanine in the cytosol. UDP-N-acetylmuramoyl-L-alanyl-D-glutamyl-meso-2,6-diaminopimeloyl-D-alanyl-D-alanine synthetase (EC 6.3.2.10), encoded by CP978_RS10120 [WP_043439579_1].
- Undecaprenyl phosphate + UDP-N-acetylmuramoyl-L-alanyl-D-glutamyl-meso-2,6-diaminopimeloyl-D-alanyl-D-alanine => Undecaprenyl-diphospho-N-acetylmuramoyl-L-alanyl-D-glutamyl-meso-2,6-diaminopimeloyl-D-alanyl-D-alanine + UMP in the cytosol. Phospho-N-acetylmuramoyl-pentapeptide-transferase (meso-2,6-diaminopimelate) (EC 2.7.8.13), encoded by mraY [WP_043439576_1].
- UDP-N-acetyl-D-glucosamine + Undecaprenyl-diphospho-N-acetylmuramoyl-L-alanyl-D-glutamyl-meso-2,6-diaminopimeloyl-D-alanyl-D-alanine => H+ + Undecaprenyl-diphospho-N-acetylmuramoyl-(N-acetylglucosamine)-L-ala-D-glu-meso-2,6-diaminopimeloyl-D-ala-D-ala + UDP in the cytosol. UDP-N-acetylglucosamine-N-acetylmuramyl-(pentapeptide)pyrophosphoryl-undecaprenol N-acetylglucosamine transferase (EC 2.4.1.227), encoded by murG [WP_043439570_1].
- Undecaprenyl-diphospho-N-acetylmuramoyl-(N-acetylglucosamine)-L-ala-D-glu-meso-2,6-diaminopimeloyl-D-ala-D-ala [cytosol] <=> Undecaprenyl-diphospho-N-acetylmuramoyl-(N-acetylglucosamine)-L-ala-D-glu-meso-2,6-diaminopimeloyl-D-ala-D-ala [extracellular space]. PBP substrate translocator, encoded by CP978_RS06555 [WP_043438368_1].
- Two linked disacharide pentapeptide murein units (uncrosslinked, middle of chain) + Undecaprenyl-diphospho-N-acetylmuramoyl-(N-acetylglucosamine)-L-ala-D-glu-meso-2,6-diaminopimeloyl-D-ala-D-ala => H+ + Three linked disacharide pentapeptide murein units (uncrosslinked, middle of chain) + Undecaprenyl diphosphate in the extracellular space. Murein polymerizing transglycosylase 2 (three linked units), encoded by CP978_RS18555 [WP_043442452_1].
- Three linked disacharide pentapeptide murein units (uncrosslinked, middle of chain) => 2 D-Alanine + Three disacharide linked murein units (pentapeptide crosslinked tetrapeptide (A2pm->D-ala) tetrapeptide corsslinked tetrapeptide (A2pm->D-ala)) (middle of chain) in the extracellular space. Murein crosslinking transpeptidase 1A:(A2pm->D-ala) (periplasm), encoded by CP978_RS18555 [WP_043442452_1].
- H2O + Three disacharide linked murein units (pentapeptide crosslinked tetrapeptide (A2pm->D-ala) tetrapeptide corsslinked tetrapeptide (A2pm->D-ala)) (middle of chain) => D-Alanine + Three disacharide linked murein units (tetrapeptide crosslinked tetrapeptide (A2pm->D-ala) & tetrapeptide corsslinked tetrapeptide (A2pm->D-ala)) (middle of chain) in the extracellular space. Murein D,D-carboxypeptidase (murein5px4px4p) (periplasm) (EC 3.4.16.4), encoded by CP978_RS17785 [WP_043442161_1].
- 2 Undecaprenyl-diphospho-N-acetylmuramoyl-(N-acetylglucosamine)-L-ala-D-glu-meso-2,6-diaminopimeloyl-D-ala-D-ala => 2 H+ + Two linked disacharide pentapeptide murein units (uncrosslinked, middle of chain) + 2 Undecaprenyl diphosphate in the extracellular space. Murein polymerizing transglycosylase, encoded by CP978_RS18555 [WP_043442452_1].
- Two linked disacharide pentapeptide murein units (uncrosslinked, middle of chain) => D-Alanine + Two disacharide linked murein units, pentapeptide crosslinked tetrapeptide (A2pm->D-ala) (middle of chain) in the extracellular space. Murein crosslinking transpeptidase 1A:(A2pm->D-ala) (periplasm), encoded by CP978_RS18555 [WP_043442452_1].
- H2O + Two disacharide linked murein units, pentapeptide crosslinked tetrapeptide (A2pm->D-ala) (middle of chain) => D-Alanine + Two disacharide linked murein units, tetrapeptide corsslinked tetrapeptide (A2pm->D-ala) (middle of chain) in the extracellular space. Murein D,D-carboxypeptidase (murein5px4p) (periplasm) (EC 3.4.16.4), encoded by CP978_RS17785 [WP_043442161_1].
- Two linked disacharide pentapeptide murein units (uncrosslinked, middle of chain) => D-Alanyl-D-alanine + Two disacharide linked murein units, pentapeptide corsslinked tripeptide (A2pm->A2pm) (middle of chain) in the extracellular space. Murein crosslinking transpeptidase 1B:(A2pm->A2pm) (periplasm), encoded by CP978_RS18555 [WP_043442452_1].
- H2O + Two linked disacharide pentapeptide murein units (uncrosslinked, middle of chain) => D-Alanine + Two linked disacharide pentapeptide and tetrapeptide murein units (uncrosslinked, middle of chain) in the extracellular space. Murein D,D-carboxypeptidase (murein5p5p) (periplasm) (EC 3.4.16.4), encoded by CP978_RS17785 [WP_043442161_1].
- H2O + Two linked disacharide pentapeptide and tetrapeptide murein units (uncrosslinked, middle of chain) => D-Alanine + Two linked disacharide tetrapeptide murein units (uncrosslinked, middle of chain) in the extracellular space. Murein D,D-carboxypeptidase (murein5p4p) (periplasm) (EC 3.4.16.4), encoded by CP978_RS17785 [WP_043442161_1].
- Ethanolamine => Acetaldehyde + Ammonium in the cytosol. Ethanolamine ammonia-lyase (EC 4.3.1.7), no gene assigned.
- ATP [cytosol] + Coenzyme A [cytosol] + Decanoate (n-C10:0) [periplasm] + H+ [periplasm] => AMP [cytosol] + Decanoyl-CoA (n-C10:0CoA) [cytosol] + H+ [cytosol] + Diphosphate [cytosol]. Fatty-acid-CoA ligase (decanoate transport via vectoral Co-A coupling), encoded by CP978_RS02560 [WP_043437179_1] or CP978_RS11590 [WP_043440055_1] or CP978_RS16915 [WP_043441821_1] or CP978_RS32055 [WP_043446796_1].
- Decanoyl-CoA (n-C10:0CoA) + H2O => Coenzyme A + Decanoate (n-C10:0) + H+ in the cytosol. Fatty-acid-CoA thioesterase (decanoate) (EC 3.1.2.2), encoded by CP978_RS31115 [WP_043446403_1].
- ATP [cytosol] + Coenzyme A [cytosol] + Dodecanoate (n-C12:0) [periplasm] + H+ [periplasm] => AMP [cytosol] + Dodecanoyl-CoA (n-C12:0CoA) [cytosol] + H+ [cytosol] + Diphosphate [cytosol]. Fatty-acid-CoA ligase (dodecanoate transport via vectoral Co-A coupling), encoded by CP978_RS02560 [WP_043437179_1] or CP978_RS11590 [WP_043440055_1] or CP978_RS16915 [WP_043441821_1] or CP978_RS32055 [WP_043446796_1].
- Dodecanoyl-CoA (n-C12:0CoA) + H2O => Coenzyme A + Dodecanoate (n-C12:0) + H+ in the cytosol. Fatty-acid-CoA thioesterase (dodecanoate) (EC 3.1.2.2), encoded by CP978_RS31115 [WP_043446403_1].
- ATP [cytosol] + Coenzyme A [cytosol] + H+ [periplasm] + Tetradecanoate (n-C14:0) [periplasm] => AMP [cytosol] + H+ [cytosol] + Diphosphate [cytosol] + Tetradecanoyl-CoA (n-C14:0CoA) [cytosol]. Fatty-acid-CoA ligase (tetradecanoate transport via vectoral Co-A coupling), encoded by CP978_RS02560 [WP_043437179_1] or CP978_RS11590 [WP_043440055_1] or CP978_RS16915 [WP_043441821_1] or CP978_RS32055 [WP_043446796_1].
- H2O + Tetradecanoyl-CoA (n-C14:0CoA) => Coenzyme A + H+ + Tetradecanoate (n-C14:0) in the cytosol. Fatty-acid-CoA thioesterase (tetradecanoate) (EC 3.1.2.2), encoded by CP978_RS14185 [WP_043440833_1] or CP978_RS31115 [WP_043446403_1].
- ATP [cytosol] + Coenzyme A [cytosol] + H+ [periplasm] + Tetradecenoate (n-C14:1) [periplasm] => AMP [cytosol] + H+ [cytosol] + Diphosphate [cytosol] + Tetradecenoyl-CoA (n-C14:1CoA) [cytosol]. Fatty-acid-CoA ligase (tetradecenoate transport via vectoral Co-A coupling), encoded by CP978_RS02560 [WP_043437179_1] or CP978_RS11590 [WP_043440055_1] or CP978_RS16915 [WP_043441821_1] or CP978_RS32055 [WP_043446796_1].
- H2O + Tetradecenoyl-CoA (n-C14:1CoA) => Coenzyme A + H+ + Tetradecenoate (n-C14:1) in the cytosol. Fatty-acid-CoA thioesterase (tetradecenoate), encoded by CP978_RS31115 [WP_043446403_1].
- ATP [cytosol] + Coenzyme A [cytosol] + H+ [periplasm] + Hexadecanoate (n-C16:0) [periplasm] => AMP [cytosol] + H+ [cytosol] + Palmitoyl-CoA (n-C16:0CoA) [cytosol] + Diphosphate [cytosol]. Fatty-acid-CoA ligase (hexadecanoate transport via vectoral Co-A coupling), encoded by CP978_RS02560 [WP_043437179_1] or CP978_RS11590 [WP_043440055_1] or CP978_RS16915 [WP_043441821_1] or CP978_RS32055 [WP_043446796_1].
- H2O + Palmitoyl-CoA (n-C16:0CoA) => Coenzyme A + H+ + Hexadecanoate (n-C16:0) in the cytosol. Fatty-acid-CoA thioesterase (hexadecanoate) (EC 3.1.2.22), encoded by CP978_RS14185 [WP_043440833_1] or CP978_RS31115 [WP_043446403_1].
- ATP [cytosol] + Coenzyme A [cytosol] + H+ [periplasm] + Hexadecenoate (n-C16:1) [periplasm] => AMP [cytosol] + H+ [cytosol] + Hexadecenoyl-CoA (n-C16:1CoA) [cytosol] + Diphosphate [cytosol]. Fatty-acid-CoA ligase (hexadecenoate transport via vectoral Co-A coupling), encoded by CP978_RS02560 [WP_043437179_1] or CP978_RS11590 [WP_043440055_1] or CP978_RS16915 [WP_043441821_1] or CP978_RS32055 [WP_043446796_1].
- H2O + Hexadecenoyl-CoA (n-C16:1CoA) => Coenzyme A + H+ + Hexadecenoate (n-C16:1) in the cytosol. Fatty-acid-CoA thioesterase (hexadecenoate), encoded by CP978_RS14185 [WP_043440833_1] or CP978_RS31115 [WP_043446403_1].
- ATP [cytosol] + Coenzyme A [cytosol] + H+ [periplasm] + Octadecanoate (n-C18:0) [periplasm] => AMP [cytosol] + H+ [cytosol] + Diphosphate [cytosol] + Stearoyl-CoA (n-C18:0CoA) [cytosol]. Fatty-acid-CoA ligase (octadecanoate transport via vectoral Co-A coupling), encoded by CP978_RS02560 [WP_043437179_1] or CP978_RS11590 [WP_043440055_1] or CP978_RS16915 [WP_043441821_1] or CP978_RS32055 [WP_043446796_1].
- H2O + Stearoyl-CoA (n-C18:0CoA) => Coenzyme A + H+ + Octadecanoate (n-C18:0) in the cytosol. Fatty-acid-CoA thioesterase (octadecanoate) (EC 3.1.2.2), encoded by CP978_RS31115 [WP_043446403_1].
- ATP [cytosol] + Coenzyme A [cytosol] + H+ [periplasm] + Octadecenoate (n-C18:1) [periplasm] => AMP [cytosol] + H+ [cytosol] + Octadecenoyl-CoA (n-C18:1CoA) [cytosol] + Diphosphate [cytosol]. Fatty-acid-CoA ligase (octadecenoate transport via vectoral Co-A coupling), encoded by CP978_RS02560 [WP_043437179_1] or CP978_RS11590 [WP_043440055_1] or CP978_RS16915 [WP_043441821_1] or CP978_RS32055 [WP_043446796_1].
- H2O + Octadecenoyl-CoA (n-C18:1CoA) => Coenzyme A + H+ + Octadecenoate (n-C18:1) in the cytosol. Fatty-acid-CoA thioesterase (octadecenoate), encoded by CP978_RS31115 [WP_043446403_1].
- ATP [cytosol] + Coenzyme A [cytosol] + H+ [periplasm] + Hexanoate (n-C6:0) [periplasm] => AMP [cytosol] + H+ [cytosol] + Hexanoyl-CoA (n-C6:0CoA) [cytosol] + Diphosphate [cytosol]. Fatty-acid-CoA ligase (hexanoate transport via vectoral Co-A coupling), encoded by CP978_RS02560 [WP_043437179_1] or CP978_RS11590 [WP_043440055_1] or CP978_RS16915 [WP_043441821_1] or CP978_RS32055 [WP_043446796_1].
- H2O + Hexanoyl-CoA (n-C6:0CoA) => Coenzyme A + H+ + Hexanoate (n-C6:0) in the cytosol. Fatty-acid-CoA thioesterase (hexanoate), encoded by CP978_RS31115 [WP_043446403_1].
- ATP [cytosol] + Coenzyme A [cytosol] + H+ [periplasm] + Octanoate (n-C8:0) [periplasm] => AMP [cytosol] + H+ [cytosol] + Octanoyl-CoA (n-C8:0CoA) [cytosol] + Diphosphate [cytosol]. Fatty-acid-CoA ligase (octanoate transport via vectoral Co-A coupling), encoded by CP978_RS02560 [WP_043437179_1] or CP978_RS11590 [WP_043440055_1] or CP978_RS16915 [WP_043441821_1] or CP978_RS32055 [WP_043446796_1].
- H2O + Octanoyl-CoA (n-C8:0CoA) => Coenzyme A + H+ + Octanoate (n-C8:0) in the cytosol. Fatty-acid-CoA thioesterase (octanoate), encoded by CP978_RS31115 [WP_043446403_1].
- Acetyl-CoA + D-Glucosamine 1-phosphate => N-Acetyl-D-glucosamine 1-phosphate + Coenzyme A + H+ in the cytosol. Glucosamine-1-phosphate N-acetyltransferase (EC 2.3.1.157), encoded by glmU [WP_043448624_1].
- N-Acetyl-D-glucosamine 1-phosphate + H+ + UTP => Diphosphate + UDP-N-acetyl-D-glucosamine in the cytosol. UDP-N-acetylglucosamine diphosphorylase (EC 2.7.7.23), encoded by glmU [WP_043448624_1].
- Phosphoenolpyruvate + UDP-N-acetyl-D-glucosamine => Phosphate + UDP-N-acetyl-3-O-(1-carboxyvinyl)-D-glucosamine in the cytosol. UDP-N-acetylglucosamine 1-carboxyvinyltransferase (EC 2.5.1.7), encoded by murA [WP_043440649_1] or CP978_RS25980 [WP_043444778_1].
- H+ + Nicotinamide adenine dinucleotide phosphate - reduced + UDP-N-acetyl-3-O-(1-carboxyvinyl)-D-glucosamine => Nicotinamide adenine dinucleotide phosphate + UDP-N-acetylmuramate in the cytosol. UDP-N-acetylenolpyruvoylglucosamine reductase (EC 1.3.1.98), encoded by CP978_RS19880 [WP_043442968_1].
- L-Alanine + ATP + UDP-N-acetylmuramate => ADP + H+ + Phosphate + UDP-N-acetylmuramoyl-L-alanine in the cytosol. UDP-N-acetylmuramoyl-L-alanine synthetase (EC 6.3.2.8), encoded by murC [WP_043444839_1].
- ATP + D-Glutamate + UDP-N-acetylmuramoyl-L-alanine => ADP + H+ + Phosphate + UDP-N-acetylmuramoyl-L-alanyl-D-glutamate in the cytosol. UDP-N-acetylmuramoyl-L-alanyl-D-glutamate synthetase (EC 6.3.2.9), no gene assigned.
- Meso-2,6-Diaminoheptanedioate + ATP + UDP-N-acetylmuramoyl-L-alanyl-D-glutamate => ADP + H+ + Phosphate + UDP-N-acetylmuramoyl-L-alanyl-D-gamma-glutamyl-meso-2,6-diaminopimelate in the cytosol. UDP-N-acetylmuramoyl-L-alanyl-D-glutamyl-meso-2,6-diaminopimelate synthetase (EC 6.3.2.13), encoded by CP978_RS05780 [WP_043438109_1] or WP_079162075.1.
- CTP + D-Glucose 1-phosphate + H+ <=> Diphosphate + CDP-glucose in the cytosol. Alpha-D-glucose cytidylyltransferase (EC 2.7.7.33), no gene assigned.
- CDP-glucose => H2O + CDP-4-dehydro-6-deoxy-D-glucose in the cytosol. CDP glucose 4 6 dehydratase (EC 4.2.1.45), no gene assigned.
- H+ + Nicotinamide adenine dinucleotide - reduced + CDP-4-dehydro-6-deoxy-D-glucose => H2O + Nicotinamide adenine dinucleotide + CDP-4-dehydro-3-6-dideoxy-D-glucose in the cytosol. CDP 4 dehydro 6 deoxyglucose reductase, no gene assigned.
- H+ + Nicotinamide adenine dinucleotide - reduced + CDP-4-dehydro-3-6-dideoxy-D-glucose => Nicotinamide adenine dinucleotide + CDP-abequose in the cytosol. CDP abequose synthase, no gene assigned.
- CDP-abequose + Undecaprenyl diphosphate galactose-rhamnose-mannose => CDP + H+ + Undecaprenyl diphosphate galactose-rhamnose-mannose-abequose in the cytosol. Abequosyl transferase, no gene assigned.
- Acetyl-CoA + Undecaprenyl diphosphate galactose-rhamnose-mannose-abequose => Coenzyme A + Undecaprenyl diphosphate galactose-rhamnose-mannose-abequose-acetyl in the cytosol. O-antigen Acetyl-Transferase, no gene assigned.
- DTTP + D-Glucose 1-phosphate + H+ => DTDPglucose + Diphosphate in the cytosol. Glucose-1-phosphate thymidylyltransferase (EC 2.7.7.24), no gene assigned.
- DTDPglucose => DTDP-4-dehydro-6-deoxy-D-glucose + H2O in the cytosol. DTDPglucose 4,6-dehydratase (EC 4.2.1.46), encoded by CP978_RS09170 [WP_043439263_1] or rfbB [WP_043445919_1] or CP978_RS18175 [WP_063839065_1].
- DTDP-4-dehydro-6-deoxy-D-glucose => DTDP-4-dehydro-6-deoxy-L-mannose in the cytosol. DTDP-4-dehydrorhamnose 3,5-epimerase (EC 5.1.3.13), encoded by WP_043445928.1.
- DTDP-4-dehydro-6-deoxy-L-mannose + H+ + Nicotinamide adenine dinucleotide phosphate - reduced => DTDP-L-rhamnose + Nicotinamide adenine dinucleotide phosphate in the cytosol. DTDP-4-dehydrorhamnose reductase (EC 1.1.1.133), no gene assigned.
- DTDP-L-rhamnose + Undecaprenyl diphosphate galactose => DTDP + H+ + Undecaprenyl diphosphate galactose-rhamnose in the cytosol. Rhamnosyl transferase, no gene assigned.
- GDP-D-mannose + Undecaprenyl diphosphate galactose-rhamnose => GDP + H+ + Undecaprenyl diphosphate galactose-rhamnose-mannose in the cytosol. Mannosyl transferase, no gene assigned.
- D-Glucose 1-phosphate + H+ + UTP => Diphosphate + UDPglucose in the cytosol. UTP-glucose-1-phosphate uridylyltransferase (irreversible) (EC 2.7.7.9), encoded by galU [WP_043441105_1] or CP978_RS29735 [WP_043445922_1].
- H2O + 2 Nicotinamide adenine dinucleotide + UDPglucose => 3 H+ + 2 Nicotinamide adenine dinucleotide - reduced + UDP-D-glucuronate in the cytosol. UDPglucose 6-dehydrogenase (EC 1.1.1.22), encoded by CP978_RS14205 [WP_043440843_1] or WP_079162201.1.
- D-Fructose 6-phosphate + L-Glutamine => D-Glucosamine 6-phosphate + L-Glutamate in the cytosol. Glutamine-fructose-6-phosphate transaminase (EC 2.6.1.16), encoded by glmS [WP_043440412_1] or glmS [WP_043443077_1].
- D-Glucosamine 1-phosphate <=> D-Glucosamine 6-phosphate in the cytosol. Phosphoglucosamine mutase (EC 5.4.2.10), no gene assigned.
- D-Glutamate <=> L-Glutamate in the cytosol. Glutamate racemase (EC 5.1.1.3), encoded by CP978_RS31635 [WP_043446634_1].
- GDP + H+ + D-Mannose 1-phosphate => GDP-D-mannose + Phosphate in the cytosol. Mannose-1-phosphate guanylyltransferase (GDP) (EC 2.7.7.22), encoded by manB [WP_043440819_1].
- GDP-D-mannose + H2O => GDP + H+ + D-Mannose in the cytosol. GDP-mannose mannosyl hydrolase, no gene assigned.
- H2O + Two linked disacharide pentapeptide and tripeptide murein units (uncrosslinked, middle of chain) => D-Alanine + Two linked disacharide tetrapeptide and tripeptide murein units (uncrosslinked, middle of chain) in the extracellular space. Murein D,D-carboxypeptidase (murein5p3p) (periplasm) (EC 3.4.16.4), encoded by CP978_RS17785 [WP_043442161_1].
- H2O + 1D-myo-Inositol 1-phosphate => Myo-Inositol + Phosphate in the cytosol. Myo-inositol 1-phosphatase (EC 3.1.3.25), encoded by WP_043444603.1 or CP978_RS28265 [WP_043445401_1] or CP978_RS28275 [WP_043445405_1] or hisN [WP_043449277_1].
- H2O + Undecaprenyl diphosphate => H+ + Phosphate + Undecaprenyl phosphate in the cytosol. Undecaprenyl-diphosphatase, encoded by CP978_RS06280 [WP_043438294_1] or CP978_RS16380 [WP_043441647_1].
- 2 H+ + Undecaprenyl phosphate + UDPgalactose => UMP + Undecaprenyl diphosphate galactose in the cytosol. Undecaprenol-phosphate galactosephosphotransferase, no gene assigned.

Genes: CP978_RS29135, fabG, WP_079161954.1, fabF, CP978_RS27500, CP978_RS27460, CP978_RS34550, CP978_RS23985, CP978_RS11945, CP978_RS31115, CP978_RS14185, CP978_RS02560, CP978_RS11590, CP978_RS16915, CP978_RS32055, glmU, galU, CP978_RS29735, glmS, CP978_RS31635, manB, CP978_RS18555, CP978_RS17785, WP_043444603.1, CP978_RS28265, CP978_RS28275, hisN, mraY, WP_043445928.1, CP978_RS09170, rfbB, CP978_RS18175, CP978_RS05780, WP_079162075.1, CP978_RS06555, murA, CP978_RS25980, murG, murC, CP978_RS19880, CP978_RS06280, CP978_RS16380, CP978_RS14205, WP_079162201.1, CP978_RS10120